Organism: Kribbella italica. Proteins placed by automatic annotation (unreviewed entries).

Member: coproporphyrin ferrochelatase (EC 4.99.1.9). Genes: cpfC (HDA39_001428, A0A7W9J331)
  Fe-coproporphyrin III + 2 H(+) = coproporphyrin III + Fe(2+) [RHEA:49572]

Pathway: protoheme biosynthesis (porphyrin-containing compound metabolism) in Kribbella italica.
